Organism: Daucus carota
Source: MapMan bin assignment (PLAZA 5.0)

Genes assigned to this bin (4):
DCAR_007969, DCAR_015387, DCAR_015388, DCAR_018949

MapMan bin: Enzyme classification > EC_4 lyases > EC_4.1 carbon-carbon lyase
Identifier: 50.4.1
Parent bin: Enzyme classification > EC_4 lyases
